DNA replication in Planomonospora parontospora subsp. sphaerica

Class: Genetic information processing. Proteins placed by automatic annotation (unreviewed entries).

Member: ribonucleoside-diphosphate reductase (EC 1.17.4.1). Genes: PS9374_01415 (A0A161LI48), PS9374_01414 (A0A171BY77)
  a 2'-deoxyribonucleoside 5'-diphosphate + [thioredoxin]-disulfide + H2O = a ribonucleoside 5'-diphosphate + [thioredoxin]-dithiol [RHEA:23252]
